MapMan bin: Chromatin organisation > DNA methylation > RNA-directed DNA methylation (RdDM) pathway > RDR2-polymerase accessory protein (CLSY1/2)
Species: Sorghum bicolor
Database: MapMan bin assignment (PLAZA 5.0)
Identifier: 12.5.1.10
Parent bin: Chromatin organisation > DNA methylation > RNA-directed DNA methylation (RdDM) pathway

Genes assigned to this bin (1):
- LOC8084981 (SNF2 domain-containing protein CLASSY 1)
